MapMan bin: Secondary metabolism > phenolics > flavonoid biosynthesis > chalcones > chalcone synthase activity
Species: Triticum turgidum
Database: MapMan bin assignment (PLAZA 5.0)
Identifier: 9.2.2.2.1
Parent bin: Secondary metabolism > phenolics > flavonoid biosynthesis > chalcones
Child terms with annotated genes: Secondary metabolism > phenolics > flavonoid biosynthesis > chalcones > chalcone synthase activity > chalcone synthase (CHS) (11); Secondary metabolism > phenolics > flavonoid biosynthesis > chalcones > chalcone synthase activity > regulatory substrate adaptor of SCF ubiquitin ligase (KFB-CHS) (1)

Secondary metabolism > phenolics > flavonoid biosynthesis > chalcones > chalcone synthase activity > chalcone synthase (CHS) (11):
TRITD1Bv1G007570 TRITD1Bv1G007590 TRITD1Bv1G007640 TRITD1Bv1G007760 TRITD2Av1G006550 TRITD2Av1G008060 TRITD2Bv1G008230 TRITD2Bv1G011240 TRITD2Bv1G245310 TRITD2Bv1G262350 TRITD7Bv1G225460

Secondary metabolism > phenolics > flavonoid biosynthesis > chalcones > chalcone synthase activity > regulatory substrate adaptor of SCF ubiquitin ligase (KFB-CHS) (1):
TRITD3Bv1G148870
